L-asparagine biosynthesis in Odoribacter splanchnicus DSM 20712

Class: Amino-acid biosynthesis. Proteins placed by automatic annotation (unreviewed entries).

Sub-pathway: L-asparagine from L-aspartate (ammonia route)
Step 1 of 1: aspartate--ammonia ligase (EC 6.3.1.1). Genes: asnA (Odosp_2167, F9Z9U5)
  L-aspartate + NH4(+) + ATP = L-asparagine + AMP + diphosphate + H(+) [RHEA:11372]
